MapMan bin: Protein homeostasis > ubiquitin-proteasome system > ubiquitin-fold protein conjugation > Cullin-based ubiquitylation complexes > CUL4-DDB1 E3 ubiquitin ligase complexes > substrate adaptor activities > substrate adaptor (ABD1)
Species: Oryza alta
Database: MapMan bin assignment (PLAZA 5.0)
Identifier: 19.2.2.8.3.4.2
Parent bin: Protein homeostasis > ubiquitin-proteasome system > ubiquitin-fold protein conjugation > Cullin-based ubiquitylation complexes > CUL4-DDB1 E3 ubiquitin ligase complexes > substrate adaptor activities

Genes assigned to this bin (6):
GWHGAZTO001885, GWHGAZTO009629, GWHGAZTO023461, GWHGAZTO061924, GWHGAZTO073324, GWHGAZTO089290
